Organism: Candidatus Macondimonas diazotrophica. Proteins placed by automatic annotation (unreviewed entries).

Sub-pathway: 2-hydroxy-3-oxobutyl phosphate from D-ribulose 5-phosphate
Step 1 of 1: 3,4-dihydroxy-2-butanone-4-phosphate synthase (EC 4.1.99.12). Genes: ribB (E4680_10480, A0A4Z0F6M4), ribB (E4680_08095, A0A4Z0F8M6)
  D-ribulose 5-phosphate = (2S)-2-hydroxy-3-oxobutyl phosphate + formate + H(+) [RHEA:18457]

Sub-pathway: 5-amino-6-(D-ribitylamino)uracil from GTP
Step 2 of 4: diaminohydroxyphosphoribosylaminopyrimidine deaminase (EC 3.5.4.26); 5-amino-6-(5-phosphoribosylamino)uracil reductase (EC 1.1.1.193). Genes: ribD (E4680_08085, A0A4Z0F887)
  2,5-diamino-6-hydroxy-4-(5-phosphoribosylamino)-pyrimidine + H2O + H(+) = 5-amino-6-(5-phospho-D-ribosylamino)uracil + NH4(+) [RHEA:21868]
  5-amino-6-(5-phospho-D-ribitylamino)uracil + NADP(+) = 5-amino-6-(5-phospho-D-ribosylamino)uracil + NADPH + H(+) [RHEA:17845]

Sub-pathway: riboflavin from 2-hydroxy-3-oxobutyl phosphate and 5-amino-6-(D-ribitylamino)uracil
Step 1 of 2: 6,7-dimethyl-8-ribityllumazine synthase (EC 2.5.1.78). Genes: ribE (E4680_08100, A0A4Z0F9A6)
  (2S)-2-hydroxy-3-oxobutyl phosphate + 5-amino-6-(D-ribitylamino)uracil = 6,7-dimethyl-8-(1-D-ribityl)lumazine + phosphate + 2 H2O + H(+) [RHEA:26152]

Pathway: riboflavin biosynthesis (cofactor biosynthesis) in Candidatus Macondimonas diazotrophica.
